Pathway: Nitrogen metabolism - Enterobacter pseudoroggenkampii
KEGG pathway epu00910
Organism: Enterobacter pseudoroggenkampii (Prokaryotes > Bacteria > Enterobacteria > Enterobacter)
Derived from the reference map by orthology, which does not show that the pathway is active here.
Class: Metabolism > Energy metabolism

The biological process of the nitrogen cycle is a complex interplay among different microorganisms catalyzing different reactions, where nitrogen is found in various oxidation states ranging from +5 in nitrate to -3 in ammonia. The core nitrogen cycle involves four reduction pathways and two oxidation pathways. Nitrogen fixation is the process of reducing atmospheric molecular nitrogen to ammonia, a biologically useful reduced form incorporated into amino acids and other vital compounds. The ability of fixing atmospheric nitrogen by the nitrogenase enzyme complex is present in restricted prokaryotes (diazotrophs). The other reduction pathways are assimilatory nitrate reduction and dissimilatory nitrate reduction both for conversion to ammonia, and denitrification. Denitrification is a respiration in which nitrate or nitrite is reduced as a terminal electron acceptor under low oxygen or anoxic conditions, producing gaseous nitrogen compounds (N2, NO and N2O) to the atmosphere. The two oxidation pathways are nitrification and anaerobic ammonium oxidation (anammox). Nitrification is the oxidation of ammonia (NH3) with oxygen into nitrite followed by the oxidation of nitrite into nitrate. The first step is performed by ammonia-oxidizing microorganisms (e.g., Nitrosomonas and Nitrosococcus) and the second step by nitrite-oxidizing microorganisms (e.g., Nitrobacter). Anammox is a biochemical process of oxidizing ammonium (NH4+) into dinitrogen gas (N2) using nitrite as an electron acceptor. It occurs in the anammoxosome, a membrane bound compartment inside the cytoplasm, of anammox bacteria (e.g., Planctomycetes).

Assimilatory nitrate reduction, nitrate => ammonia (module M00531, complete in this genome)
1) Nitrate <=> Nitrite. Nitrite + Acceptor + H2O <=> Nitrate + Reduced acceptor (R00798, EC 1.7.99.-). Catalysed by nitrate reductase / nitrite oxidoreductase, alpha subunit: QVH39_13350; nitrate reductase / nitrite oxidoreductase, beta subunit: narH (QVH39_13345); assimilatory nitrate reductase catalytic subunit: QVH39_13375; nitrate reductase gamma subunit: narI (QVH39_13335).
2) Nitrite => Ammonia. Ammonia + 3 NAD+ + 2 H2O <=> Nitrite + 3 NADH + 3 H+ (R00787, EC 1.7.1.15, 1.7.1.4). Catalysed by nitrite reductase [NAD(P)H]: nirB (QVH39_13380); nitrite reductase (NADH) large subunit: nirB (QVH39_21440); nitrite reductase (NADH) small subunit: nirD (QVH39_21445). Alternatively: Ammonia + 3 NADP+ + 2 H2O <=> Nitrite + 3 NADPH + 3 H+ (R00789, EC 1.7.1.4). Catalysed by nitrite reductase [NAD(P)H]: nirB.

Further reactions
  Nitrate => Nitrite. Nitrate + Hydroquinone <=> Nitrite + Quinone + H2O (R09497, EC 1.7.5.1). Catalysed by nitrate reductase / nitrite oxidoreductase, alpha subunit: QVH39_13350; nitrate reductase / nitrite oxidoreductase, beta subunit: narH; nitrate reductase gamma subunit: narI.
  Carbamoyl phosphate => Carbamate. ATP + Carbamate <=> ADP + Carbamoyl phosphate (R01395, EC 2.7.2.2). Catalysed by carbamate kinase: QVH39_18015, arcC (QVH39_02525).
  Ammonia => L-Glutamine. ATP + L-Glutamate + Ammonia <=> ADP + Orthophosphate + L-Glutamine (R00253, EC 6.3.1.2). Catalysed by glutamine synthetase: glnA (QVH39_22890).
  L-Glutamate <=> Ammonia. L-Glutamate + NADP+ + H2O <=> 2-Oxoglutarate + Ammonia + NADPH + H+ (R00248, EC 1.4.1.13, 1.4.1.4). Catalysed by glutamate dehydrogenase (NADP+): gdhA (QVH39_09120); glutamate synthase (NADPH) large chain: gltB (QVH39_20745); glutamate synthase (NADPH) small chain: gltD (QVH39_20750).
  L-Glutamine => L-Glutamate. 2 L-Glutamate + NADP+ <=> L-Glutamine + 2-Oxoglutarate + NADPH + H+ (R00114, EC 1.4.1.13). Catalysed by glutamate synthase (NADPH) large chain: gltB; glutamate synthase (NADPH) small chain: gltD.
  CO2 => HCO3-. HCO3- + H+ <=> CO2 + H2O (R10092, EC 4.2.1.1). Catalysed by carbonic anhydrase: can (QVH39_03755), QVH39_09690; carbonic anhydrase: QVH39_20935.
  Hydroxylamine => Ammonia. Ammonia + NAD+ + H2O <=> Hydroxylamine + NADH + H+ (R00143, EC 1.7.99.1). Catalysed by hydroxylamine reductase: hcp (QVH39_07335).

Other genes on the map
  QVH39_13355: NarK family nitrate/nitrite MFS transporter [K02575]
  QVH39_13395: CmpA/NrtA family ABC transporter substrate-binding protein [K15576]
  ntrB (QVH39_13390): nitrate ABC transporter permease [K15577]
  QVH39_13385: ABC transporter ATP-binding protein [K15578; EC 7.3.2.4]

Modules complete in this genome
  Assimilatory nitrate reduction, nitrate => ammonia (M00531)
  Dissimilatory nitrate reduction, nitrate => ammonia (M00530)
